Solute transport > primary active transport > V-type ATPase complex > peripheral V1 subcomplex > subunit A
Beta vulgaris subsp. vulgaris, MapMan bin assignment (MapMan store resource 534)

Identifier: 24.1.1.2.1
Parent bin: Solute transport > primary active transport > V-type ATPase complex > peripheral V1 subcomplex

Genes assigned to this bin (1):
- bv2_045980_jgtu
